# Virion - Lassa virus and SFTS virus - Pungitius pungitius (ninespine stickleback)
KEGG pathway ppug03273
Organism: Pungitius pungitius (ninespine stickleback) (Eukaryotes > Animals > Fishes > other Teleostei)
Projected from a reference pathway through KEGG orthologs, so not all of it need apply to this organism.
Class: Genetic Information Processing > Information processing in viruses

Genes
  119222440: dystroglycan 1 [K06265]
  dag1 (119229985): dystroglycan 1 [K06265]
  tfr1b (119198984): transferrin receptor 1b [K06503]
  119209384: transferrin receptor protein 1-like isoform X1 [K06503]
  lamp1a (119198354): lysosome-associated membrane glycoprotein 1a [K06528]
  lamp2 (119210720): lysosome-associated membrane glycoprotein 2 isoform X1 [K06528]
  lamp1b (119228372): lysosome-associated membrane glycoprotein 1b [K06528]
  nrp2a (119211471): neuropilin 2 [K06819]
  119228406: neuropilin 2 [K06819]
  myh11a (119217695): myosin-11a isoform X1 [K10352]
  119218152: myosin-9-like isoform X1 [K10352]
  myh10 (119218424): myosin-10 isoform X1 [K10352]
  119220044: myosin-10 isoform X1 [K10352]
  119220830: myosin-11-like [K10352]
  119220985: myosin-9-like isoform X1 [K10352]
  pcdh20 (119224306): protocadherin-20 [K16498]
